Glutathione biosynthesis in Homo sapiens

Class: Sulfur metabolism. Proteins placed by automatic annotation (unreviewed entries).

Sub-pathway: glutathione from L-cysteine and L-glutamate
Step 1 of 2: glutamate--cysteine ligase (EC 6.3.2.2). Genes: B4E2I4, GCLC (D6RGF8), GCLC (hCG_21942, Q14TF0)
  L-cysteine + L-glutamate + ATP = gamma-L-glutamyl-L-cysteine + ADP + phosphate + H(+) [RHEA:13285]
Step 2 of 2: glutathione synthase (EC 6.3.2.3). Genes: B7Z1C5, B7Z514, HEL-S-64p (V9HWJ1), GSS (A0A2R8Y430)
  gamma-L-glutamyl-L-cysteine + glycine + ATP = glutathione + ADP + phosphate + H(+) [RHEA:13557]

Not placed at a step:
Other members. Genes: GCLC (A0A087WZM3)
